Organism: Mycobacterium nonchromogenicum. Proteins placed by automatic annotation (unreviewed entries).

Sub-pathway: CoA from (R)-pantothenate
Step 1 of 5: pantothenate kinase (EC 2.7.1.33). Genes: coaA (AWC18_16720, A0A1X1Z498), coaX (AWC18_12320, A0A1X1Z9R8)
  (R)-pantothenate + ATP = (R)-4'-phosphopantothenate + ADP + H(+) [RHEA:16373]
Step 3 of 5: phosphopantothenoylcysteine decarboxylase (EC 4.1.1.36); phosphopantothenate--cysteine ligase (CTP) (EC 6.3.2.5). Genes: coaBC (AWC18_05515, A0A1X1ZI59)
  N-[(R)-4-phosphopantothenoyl]-L-cysteine + H(+) = (R)-4'-phosphopantetheine + CO2 [RHEA:16793]
  (R)-4'-phosphopantothenate + L-cysteine + CTP = N-[(R)-4-phosphopantothenoyl]-L-cysteine + CMP + diphosphate + H(+) [RHEA:19397]
Step 4 of 5: pantetheine-phosphate adenylyltransferase (EC 2.7.7.3). Genes: coaD (AWC18_10695, A0A1X1ZB50)
  (R)-4'-phosphopantetheine + ATP + H(+) = 3'-dephospho-CoA + diphosphate [RHEA:19801]
Step 5 of 5: dephospho-CoA kinase (EC 2.7.1.24). Genes: coaE (AWC18_17340, A0A1X1Z1G9)
  3'-dephospho-CoA + ATP = ADP + CoA + H(+) [RHEA:18245]

Pathway: coenzyme A biosynthesis (cofactor biosynthesis) in Mycobacterium nonchromogenicum.
